L-valine degradation in Streptomyces mesophilus

Class: Amino-acid degradation. Proteins placed by automatic annotation (unreviewed entries).

Member: valine dehydrogenase (NAD(+)) (EC 1.4.1.23). Genes: G6045_10535 (A0A6G4XG01)
  L-valine + NAD(+) + H2O = 3-methyl-2-oxobutanoate + NH4(+) + NADH + H(+) [RHEA:30763]
